Pentose phosphate pathway in Laetiporus sulphureus 93-53

Class: Carbohydrate degradation. Proteins placed by automatic annotation (unreviewed entries).

Sub-pathway: D-ribose 5-phosphate from D-ribulose 5-phosphate (non-oxidative stage)
Step 1 of 1: ribose-5-phosphate isomerase (EC 5.3.1.6). Genes: LAESUDRAFT_653107 (A0A165EBJ9)
  aldehydo-D-ribose 5-phosphate = D-ribulose 5-phosphate [RHEA:14657]

Sub-pathway: D-glyceraldehyde 3-phosphate and beta-D-fructose 6-phosphate from D-ribose 5-phosphate and D-xylulose 5-phosphate (non-oxidative stage)
Step 2 of 3: transaldolase (EC 2.2.1.2). Genes: LAESUDRAFT_729777 (A0A165CHD1)
  D-sedoheptulose 7-phosphate + D-glyceraldehyde 3-phosphate = D-erythrose 4-phosphate + beta-D-fructose 6-phosphate [RHEA:17053]

Sub-pathway: D-ribulose 5-phosphate from D-glucose 6-phosphate (oxidative stage)
Step 1 of 3: glucose-6-phosphate dehydrogenase (NADP(+)) (EC 1.1.1.49); glucose-6-phosphate dehydrogenase [NAD(P)(+)] (EC 1.1.1.363). Genes: LAESUDRAFT_719053 (A0A165I8Y7)
  D-glucose 6-phosphate + NADP(+) = 6-phospho-D-glucono-1,5-lactone + NADPH + H(+) [RHEA:15841]
Step 2 of 3: 6-phosphogluconolactonase (EC 3.1.1.31). Genes: LAESUDRAFT_812951 (A0A165E784)
  6-phospho-D-glucono-1,5-lactone + H2O = 6-phospho-D-gluconate + H(+) [RHEA:12556]
Step 3 of 3: phosphogluconate dehydrogenase (NADP(+)-dependent, decarboxylating) (EC 1.1.1.44). Genes: LAESUDRAFT_736678 (A0A165EDC2)
  6-phospho-D-gluconate + NADP(+) = D-ribulose 5-phosphate + CO2 + NADPH [RHEA:10116]

Sub-pathway: D-xylulose 5-phosphate from D-ribulose 5-phosphate (non-oxidative stage)
Step 1 of 1: ribulose-phosphate 3-epimerase (EC 5.1.3.1). Genes: LAESUDRAFT_654988 (A0A165DYC7)
  D-ribulose 5-phosphate = D-xylulose 5-phosphate [RHEA:13677]

Not placed at a step:
Other members. Genes: LAESUDRAFT_530300 (A0A165BC82)
